Organism: Mesorhizobium waimense. Proteins placed by automatic annotation (unreviewed entries).

Sub-pathway: dTMP from thymine
Step 1 of 2: thymidine phosphorylase (EC 2.4.2.4); pyrimidine-nucleoside phosphorylase (EC 2.4.2.2). Genes: deoA (D3227_29330, A0A3A5KEF3)
  thymidine + phosphate = 2-deoxy-alpha-D-ribose 1-phosphate + thymine [RHEA:16037]

Pathway: dTMP biosynthesis via salvage pathway (pyrimidine metabolism) in Mesorhizobium waimense.
